# Photosynthesis > photophosphorylation > photosystem II > photosynthetic acclimation > non-photochemical quenching (NPQ) > qE/qZ-type quenching > xanthophyll cycle

Organism: Oryza sativa Kitaake
Source: MapMan bin assignment (PLAZA 5.0)

Photosynthesis > photophosphorylation > photosystem II > photosynthetic acclimation > non-photochemical quenching (NPQ) > qE/qZ-type quenching > xanthophyll cycle > violaxanthin de-epoxidase (VDE) (1):
OsKitaake04g101000

Photosynthesis > photophosphorylation > photosystem II > photosynthetic acclimation > non-photochemical quenching (NPQ) > qE/qZ-type quenching > xanthophyll cycle > zeaxanthin epoxidase (ZEP) (1):
OsKitaake04g147500

Identifier: 1.1.1.5.3.1.2
Parent bin: Photosynthesis > photophosphorylation > photosystem II > photosynthetic acclimation > non-photochemical quenching (NPQ) > qE/qZ-type quenching
Child terms with annotated genes: Photosynthesis > photophosphorylation > photosystem II > photosynthetic acclimation > non-photochemical quenching (NPQ) > qE/qZ-type quenching > xanthophyll cycle > violaxanthin de-epoxidase (VDE) (1); Photosynthesis > photophosphorylation > photosystem II > photosynthetic acclimation > non-photochemical quenching (NPQ) > qE/qZ-type quenching > xanthophyll cycle > zeaxanthin epoxidase (ZEP) (1)
